Nitrotoluene degradation in Haliangium ochraceum (strain DSM 14365 / JCM 11303 / SMP-2)
Subsystem of Path2Models BMID000000140992, a genome-scale metabolic model of Haliangium ochraceum (strain DSM 14365 / JCM 11303 / SMP-2). It holds 4 reactions and 10 genes.
The model assigns no subsystems; reactions are grouped by the KEGG pathway of their KEGG reaction, so a group may be only a fragment of its pathway. Arrows are two-way because the pipeline did not curate directions.

reaction | equation | compartment | EC | gene rule | PMID
MNXR17778_i: R08034 | 2,4-Diamino-6-nitrotoluene <-> 2,4-Diamino-6-hydroxylaminotoluene | intracellular | 1.12.7.2, 1.12.99.6, 1.2.7.1, 1.2.7.4, 1.2.99.2, 2.1.1.245 | Hoch_1360 or Hoch_1361 or Hoch_2000 or Hoch_2001 or Hoch_2002 or Hoch_2566 or Hoch_2568 or Hoch_5970 | -
MNXR17785_i: R08042 | H2O + 2-hydroxylamino-4,6-dinitrotoluene + 2 NAD(+) <-> 2 H(+) + 2 NADH(2-) + 2,4,6-trinitrotoluene | intracellular | 1.-.-.- | Hoch_1649 or Hoch_3289 | -
MNXR17762_i: R08017 | 2 H(+) + 2 NADH(2-) + 2,4,6-trinitrotoluene <-> 4-hydroxylamino-2,6-dinitrotoluene + H2O + 2 NAD(+) | intracellular | 1.-.-.- | Hoch_1649 or Hoch_3289 | -
MNXR8970_i: R08014 | 2 H(+) + 2,4,6-trinitrotoluene + 2 NADPH <-> 4-hydroxylamino-2,6-dinitrotoluene + H2O + 2 NADP(+) | intracellular | 1.-.-.-, 1.7.1.- | Hoch_1649 or Hoch_3289 | -

Genes: Hoch_1360, Hoch_1361, Hoch_2000, Hoch_2001, Hoch_2002, Hoch_2566, Hoch_2568, Hoch_5970, Hoch_1649, Hoch_3289